L-phenylalanine degradation in Fusarium zealandicum

Class: Amino-acid degradation. Proteins placed by automatic annotation (unreviewed entries).

Sub-pathway: acetoacetate and fumarate from L-phenylalanine
Step 6 of 6: fumarylacetoacetase (EC 3.7.1.2). Genes: FZEAL_9263 (A0A8H4UC29), FZEAL_3886 (A0A8H4UNC2), FZEAL_1010 (A0A8H4UTK0)
  4-fumarylacetoacetate + H2O = acetoacetate + fumarate + H(+) [RHEA:10244]

Not placed at a step:
Other members. Genes: FZEAL_1011 (A0A8H4UUC7), FZEAL_4512 (A0A8H4XKR6), FZEAL_3429 (A0A8H4XML6)
